D-alanine biosynthesis in Caulobacter endophyticus

Class: Amino-acid biosynthesis. Proteins placed by automatic annotation (unreviewed entries).

Sub-pathway: D-alanine from L-alanine
Step 1 of 1: alanine racemase (EC 5.1.1.1). Genes: alr (DDF67_16285, A0A2T9JS49)
  L-alanine = D-alanine [RHEA:20249]
